Organism: Oleiagrimonas soli. Proteins placed by automatic annotation (unreviewed entries).

Member: glucosamine-1-phosphate N-acetyltransferase (EC 2.3.1.157); UDP-N-acetylglucosamine diphosphorylase (EC 2.7.7.23). Genes: glmU (LF63_0114370, A0A099CUP7)
  alpha-D-glucosamine 1-phosphate + acetyl-CoA = N-acetyl-alpha-D-glucosamine 1-phosphate + CoA + H(+) [RHEA:13725]
  N-acetyl-alpha-D-glucosamine 1-phosphate + UTP + H(+) = UDP-N-acetyl-alpha-D-glucosamine + diphosphate [RHEA:13509]
Member: UDP-3-O-(3-hydroxymyristoyl)glucosamine N-acyltransferase (EC 2.3.1.191). Genes: lpxD (LF63_0105110, A0A099CVZ2)
  a UDP-3-O-[(3R)-3-hydroxyacyl]-alpha-D-glucosamine + a (3R)-hydroxyacyl-[ACP] = a UDP-2-N,3-O-bis[(3R)-3-hydroxyacyl]-alpha-D-glucosamine + holo-[ACP] + H(+) [RHEA:53836]
Member: lipid-A-disaccharide synthase (EC 2.4.1.182). Genes: lpxB (LF63_0105095, A0A099CXN6)
  a lipid X + a UDP-2-N,3-O-bis[(3R)-3-hydroxyacyl]-alpha-D-glucosamine = a lipid A disaccharide + UDP + H(+) [RHEA:67828]

Pathway: LPS lipid A biosynthesis (bacterial outer membrane biogenesis) in Oleiagrimonas soli.
